Organism: Miscanthus sinensis
Source: MapMan bin assignment (PLAZA 5.0)

Genes assigned to this bin (2):
- MisinT498300
- Misin05G154100

MapMan bin: Chromatin organisation > nucleosome remodeling > ISWI chromatin remodeling complexes > shared ATPase component (CHR11/CHR17)
Identifier: 12.4.2.1
Parent bin: Chromatin organisation > nucleosome remodeling > ISWI chromatin remodeling complexes
